Organism: Aquabacterium soli. Proteins placed by automatic annotation (unreviewed entries).

Other members. Genes: efp (EIP75_02720, A0A426VFS9)

Pathway: polypeptide chain elongation (protein biosynthesis) in Aquabacterium soli.
